Organism: Anhinga rufa. Proteins placed by automatic annotation (unreviewed entries).

Sub-pathway: (R)-noradrenaline from dopamine
Step 1 of 1: dopamine beta-monooxygenase (EC 1.14.17.1). Genes: Dbh (ANHRUF_R08321, A0A7L3G371)
  dopamine + 2 L-ascorbate + O2 = (R)-noradrenaline + 2 monodehydro-L-ascorbate radical + H2O [RHEA:19117]

Pathway: (R)-noradrenaline biosynthesis (catecholamine biosynthesis) in Anhinga rufa.
